A KEGG organism pathway
Organism: Carettochelys insculpta (pitted-shelled turtle) (Eukaryotes > Animals > Reptiles > Testudines)
Derived from the reference map by orthology, which does not show that the pathway is active here.
Only part of this genome's gene assignments is listed here.

[Interactions and regulation (reference wiring, genes placed by orthology)]
TRH activates 142020894 [TRHR].
142020894 [TRHR] activates GNA11 group (GNA11, GNA15, GNB1, GNB2, GNB5, GNG3, GNG4, GNG5, GNG7, GNG8, GNG10, GNG12, GNG13, GNGT2, 142013404 [GNAQ]).
GNA11 group activates PLCB4 group (PLCB4, PLCB1, PLCB2, PLCB3).
142025582 [NPPA] activates NPR1 and NPR3.
NPR1 activates 3',5'-Cyclic GMP.
3',5'-Cyclic GMP activates PRKG1/142010751 [PRKG2].
NPR3 activates GNAI3 group (GNAI3, GNAI2, GNAI1, GNB1, GNB2, GNB5, GNG3, GNG4, GNG5, GNG7, GNG8, GNG10, GNG12, GNG13, GNGT2).
GNAI3 group inhibits ADCY1 group (ADCY1, ADCY2, ADCY3, ADCY4, ADCY5, ADCY6, ADCY7, ADCY8, ADCY9).
ADCY1 group activates 3',5'-Cyclic AMP.
3',5'-Cyclic AMP activates PRKACA/PRKACB.
Urodilatin activates NPR3 and NPR1.
SST activates SSTR2 group (SSTR2, SSTR3, SSTR4, SSTR5).
SSTR2 group activates GNAI3 group.
GNRH1/142011930 [GNRH] activates 142019525 [GNRHR].
142019525 [GNRHR] activates GNA11 group and GNAS group (GNAS, GNB1, GNB2, GNB5, GNG3, GNG4, GNG5, GNG7, GNG8, GNG10, GNG12, GNG13, GNGT2).
GNAS group activates ADCY1 group.
CRH/UCN/142022420 [CRH] activates CRHR2/142002632 [CRHR1].
CRHR2/142002632 [CRHR1] activates GNA11 group, GNAI3 group and GNAS group.
GHRHR activates GNAS group.
NPPC activates NPR2/142013394 [NPR2] and NPR3.
NPR2/142013394 [NPR2] activates 3',5'-Cyclic GMP.
L-Noradrenaline/L-Adrenaline activates ADRA1A/ADRA1B/ADRA1D, ADRA2A/ADRA2B/ADRA2C and ADRB1/ADRB2/ADRB3.
ADRB1/ADRB2/ADRB3 activates GNAS group and GNAI3 group.
ADRA2A/ADRA2B/ADRA2C activates GNAI3 group.
ADRA1A/ADRA1B/ADRA1D activates GNA11 group.
HCRT activates HCRTR2.
HCRTR2 activates GNA11 group and GNAS group.
PRLH activates 142015820 [PRLHR].
142015820 [PRLHR] activates GNA11 group and GNAI3 group.
AGT activates AGTR1 and AGTR2.
AGTR2 activates GNAI3 group.
GNAI3 group activates NOS1.
AGTR1 activates GNA11 group.
HAMP inhibits SLC40A1/142008312 [SLC40A1].
Dopamine activates DRD1/DRD5/142004284 [DRD5], DRD2/DRD3/DRD4 and the complex of DRD1 + DRD2.
DRD2/DRD3/DRD4 activates GNAI3 group.
DRD1/DRD5/142004284 [DRD5] activates GNAS group.
DRD1 activates GNA11 group.
DRD1 binds DRD2.
142011928 [OXT] activates OXTR.
OXTR activates GNA11 group.
142011927 [AVP] activates AVPR1A/AVPR1B and 142007435 [AVPR2].
142007435 [AVPR2] activates GNA11 group.
AVPR1A/AVPR1B activates GNAS group.
MCHR1/MCHR2/142023514 [MCHR1] activates GNA11 group and GNAI3 group.
IGF1/IGF2 activates IGF1R.
IGF1R activates IRS1/IRS2/IRS4.
IRS1/IRS2/IRS4 activates PIK3CA group (PIK3CA, PIK3CB, PIK3CD, PIK3R2, PIK3R1, PIK3R3).
INS activates INSR.
INSR activates IRS1/IRS2/IRS4.
GCG activates GCGR/142021848 [GCGR].
GCGR/142021848 [GCGR] activates GNAS group and GNA11 group.
PDYN activates OPRD1 group (OPRD1, OPRK1, OPRM1, OPRL1).
OPRD1 group activates GNA11 group and GNAI3 group.
TSHB/CGA activates TSHR.
TSHR activates GNAS group and GNA11 group.
GH1 activates GHR.
GHR activates JAK2.
JAK2 activates 142002897 [STAT5B].
beta-Endorphin activates OPRD1 group.
EPO activates EPOR.
EPOR activates JAK2.
GHRL activates GHSR/142020376 [GHSR].
GHSR/142020376 [GHSR] activates GNAS group and GNA11 group.
FSHB/CGA activates FSHR.
FSHR activates GNAS group.
3',5'-Cyclic AMP activates RAPGEF3/RAPGEF4.
alpha-Melanotropin/beta-Melanotropin/gamma-Melanotropin activates MC2R/MC3R/MC4R.
MC2R/MC3R/MC4R activates GNAS group, GNAI3 group and GNA11 group.
Corticotropin activates MC2R/MC3R/MC4R.
CCK activates CCKAR/CCKBR.
CCKAR/CCKBR activates GNA11 group and GNA12 group (GNA12, GNA13, GNB1, GNB2, GNB5, GNG3, GNG4, GNG5, GNG7, GNG8, GNG10, GNG12, GNG13, GNGT2).
GNA12 group activates RHOA/142025092 [RHOA].
CCKBR activates GNA11 group and GNA12 group.
GUCY2C activates 3',5'-Cyclic GMP.
GIPR activates GNAS group.
PRL/142007429 [PRL] activates PRLR.
PRLR activates JAK2.
JAK2 activates STAT3/142002897 [STAT5B].
Triiodothyronine activates THRB.
Triiodothyronine activates ITGAV/ITGB3.
ITGAV/ITGB3 activates PLCB4 group and SRC.
Thyroxine activates ITGAV/ITGB3.
MLN activates MLNR.
AMH activates AMHR2.
AMHR2 activates SMAD1/SMAD5/SMAD9.
AMHR2 binds ACVR1/BMPR1A/BMPR1B.
SMAD1/SMAD5/SMAD9 activates SMAD4/142003804 [SMAD4].
Estradiol-17beta activates ESR1/ESR2.
ESR1/ESR2 activates SRC.
SRC activates PIK3CA group.
PTH1R/142002747 [PTH1R] activates GNA11 group and GNAS group.
ADIPOQ/142017179 [ADIPOQ] activates ADIPOR1/ADIPOR2/142025073 [ADIPOR].
ADIPOR1/ADIPOR2/142025073 [ADIPOR] activates APPL1.
APPL1 activates STK11.
LEP activates LEPR.
LEPR activates JAK2.
THPO activates MPL.
MPL activates JAK2.

[Genes]
PIK3CA (142018163): (RefSeq) phosphatidylinositol 4,5-bisphosphate 3-kinase catalytic subunit alpha isoform [K00922; EC 2.7.1.153]
PIK3CB (142018487): (RefSeq) phosphatidylinositol 4,5-bisphosphate 3-kinase catalytic subunit beta isoform isoform X1 [K00922; EC 2.7.1.153]
PIK3CD (142025585): (RefSeq) phosphatidylinositol 4,5-bisphosphate 3-kinase catalytic subunit delta isoform isoform X1 [K00922; EC 2.7.1.153]
DIO1 (142017474): (RefSeq) type I iodothyronine deiodinase [K01562; EC 1.21.99.4]
PIK3R2 (142002235): phosphoinositide-3-kinase regulatory subunit alpha/beta/delta [K02649]
PIK3R1 (142013729): phosphoinositide-3-kinase regulatory subunit alpha/beta/delta [K02649]
PIK3R3 (142018031): phosphoinositide-3-kinase regulatory subunit alpha/beta/delta [K02649]
ADRA1A (142004323): adrenergic receptor alpha-1A [K04135]
ADRA1B (142021173): adrenergic receptor alpha-1B [K04136]
ADRA1D (142011934): adrenergic receptor alpha-1D [K04137]
ADRA2A (142015910): adrenergic receptor alpha-2A [K04138]
ADRA2B (142004325): adrenergic receptor alpha-2B [K04139]
ADRA2C (142012372): adrenergic receptor alpha-2C [K04140]
ADRB1 (142015562): adrenergic receptor beta-1 [K04141]
ADRB2 (142021041): adrenergic receptor beta-2 [K04142]
ADRB3 (142004211): adrenergic receptor beta-3 [K04143]
DRD1 (142021122): dopamine receptor D1 [K04144]
DRD2 (142001578): dopamine receptor D2 [K04145]
DRD3 (142011637): dopamine receptor D3 [K04146]
DRD4 (142013997): dopamine receptor D4 [K04147]
AGTR1 (142018313): angiotensin II receptor type 1 [K04166]
AGTR2 (142020164): angiotensin II receptor type 2 [K04167]
CCKAR (142012005): cholecystokinin A receptor [K04194]
CCKBR (142006328): cholecystokinin B receptor [K04195]
MC2R (142008616): melanocortin 2 receptor [K04200]
MC3R (142022199): melanocortin 3 receptor [K04201]
MC4R (142008685): melanocortin 4 receptor [K04202]
OPRD1 (142001201): delta-type opioid receptor [K04213]
OPRK1 (142008565): kappa-type opioid receptor [K04214]
OPRM1 (142010378): mu-type opioid receptor [K04215]
OPRL1 (142022101): nociceptin receptor [K04216]
SSTR2 (142023428): somatostatin receptor 2 [K04218]
SSTR3 (142007275): somatostatin receptor 3 [K04219]
SSTR4 (142010181): somatostatin receptor 4 [K04220]
SSTR5 (142021681): somatostatin receptor 5 [K04221]
AVPR1A (142007419): arginine vasopressin receptor 1A [K04226]
AVPR1B (142001736): arginine vasopressin receptor 1B [K04227]
142007435: arginine vasopressin receptor 2 [K04228]
OXTR (142019152): oxytocin receptor [K04229]
HCRTR2 (142010537): hypocretin (orexin) receptor 2 [K04239]
FSHR (142010233): follicle stimulating hormone receptor [K04247]
TSHR (142015315): thyrotropin receptor [K04249]
142019525: gonadotropin-releasing hormone II receptor-like [K04280]
142020894: thyrotropin-releasing hormone receptor-like [K04282]
GHSR (142018412): growth hormone secretagogue receptor [K04284]
142020376: growth hormone secretagogue receptor [K04284]
142015820: prolactin-releasing peptide receptor-like [K04314]
MCHR1 (142021809): melanin-concentrating hormone receptor 1 [K04320]
142023514: melanin-concentrating hormone receptor 1 [K04320]
PRKACA (142002960): (RefSeq) cAMP-dependent protein kinase catalytic subunit alpha isoform X1 [K04345; EC 2.7.11.11]
PRKACB (142017429): (RefSeq) cAMP-dependent protein kinase catalytic subunit beta isoform X1 [K04345; EC 2.7.11.11]
GNA12 (142021757): guanine nucleotide-binding protein subunit alpha-12 [K04346]
GNG12 (142017841): guanine nucleotide-binding protein G(I)/G(S)/G(O) subunit gamma-12 [K04347]
RAPGEF4 (142016625): Rap guanine nucleotide exchange factor 4 [K04351]
JAK2 (142013468): (RefSeq) tyrosine-protein kinase JAK2 isoform X1 [K04447; EC 2.7.10.2]
142003804: mothers against decapentaplegic homolog 4 [K04501]
SMAD4 (142013851): mothers against decapentaplegic homolog 4 [K04501]
RHOA (142019348): Ras homolog gene family, member A [K04513]
142025092: Ras homolog gene family, member A [K04513]
INS (142013985): insulin [K04526]
INSR (142002135): (RefSeq) insulin receptor isoform X1 [K04527; EC 2.7.10.1]
GNB1 (142025616): guanine nucleotide-binding protein G(I)/G(S)/G(T) subunit beta-1 [K04536]
GNB2 (142005676): guanine nucleotide-binding protein G(I)/G(S)/G(T) subunit beta-2 [K04537]
GNB5 (142019481): guanine nucleotide-binding protein subunit beta-5 [K04539]
GNG3 (142018851): guanine nucleotide-binding protein G(I)/G(S)/G(O) subunit gamma-3 [K04540]
GNG4 (142010334): guanine nucleotide-binding protein G(I)/G(S)/G(O) subunit gamma-4 [K04541]
GNG5 (142017656): guanine nucleotide-binding protein G(I)/G(S)/G(O) subunit gamma-5 [K04542]
GNG7 (142002209): guanine nucleotide-binding protein G(I)/G(S)/G(O) subunit gamma-7 [K04543]
GNG8 (142024501): guanine nucleotide-binding protein G(I)/G(S)/G(O) subunit gamma-8 [K04544]
GNG10 (142013004): guanine nucleotide-binding protein G(I)/G(S)/G(O) subunit gamma-10 [K04545]
GNG13 (142021805): guanine nucleotide-binding protein G(I)/G(S)/G(O) subunit gamma-13 [K04547]
GNGT2 (142002842): guanine nucleotide-binding protein G(I)/G(S)/G(O) subunit gamma-T2 [K04549]
142002632: corticotropin releasing hormone receptor 1 [K04578]
CRHR2 (142008949): corticotropin releasing hormone receptor 2 [K04579]
GIPR (142024422): gastric inhibitory polypeptide receptor [K04580]
142021848: glucagon receptor [K04583]
GCGR (142023491): glucagon receptor [K04583]
GHRHR (142008340): growth hormone releasing hormone receptor [K04584]
142002747: parathyroid hormone receptor 1 [K04585]
PTH1R (142008185): parathyroid hormone receptor 1 [K04585]
GNAI3 (142002072): guanine nucleotide-binding protein G(i) subunit alpha [K04630]
GNAI2 (142018819): guanine nucleotide-binding protein G(i) subunit alpha [K04630]
GNAI1 (142024941): guanine nucleotide-binding protein G(i) subunit alpha [K04630]
GNAS (142022363): guanine nucleotide-binding protein G(s) subunit alpha [K04632]
142013404: guanine nucleotide-binding protein G(q) subunit alpha [K04634]
GNA11 (142002082): guanine nucleotide-binding protein subunit alpha-11 [K04635]
GNA15 (142002181): guanine nucleotide-binding protein subunit alpha-15 [K04637]
GNA13 (142023723): guanine nucleotide-binding protein subunit alpha-13 [K04639]
AMH (142002168): anti-mullerian hormone [K04665]
AMHR2 (142003087): (RefSeq) anti-Muellerian hormone type-2 receptor [K04672; EC 2.7.11.30]
BMPR1A (142016050): (RefSeq) bone morphogenetic protein receptor type-1A [K04673; EC 2.7.11.30]
ACVR1 (142016682): (RefSeq) activin receptor type-1 isoform X1 [K04675; EC 2.7.11.30]
SMAD1 (142012634): mothers against decapentaplegic homolog 1 [K04676]
STAT3 (142002876): signal transducer and activator of transcription 3 [K04692]
MCHR2 (142010484): melanin-concentrating hormone receptor 2 [K05054]
LEPR (142017685): (RefSeq) leptin receptor [K05062]
EPOR (142003203): erythropoietin receptor [K05079]
GHR (142013783): growth hormone receptor [K05080]
PRLR (142013815): prolactin receptor [K05081]
MPL (142017896): (RefSeq) thrombopoietin receptor [K05082]
IGF1R (142019747): (RefSeq) insulin-like growth factor 1 receptor [K05087; EC 2.7.10.1]
CCK (142008786): cholecystokinin [K05226]
POMC (142010633): proopiomelanocortin [K05228]
SST (142018591): somatostatin [K05237]
142011927: arginine vasopressin [K05242]
142011928: oxytocin-neurophysin 1 [K05243]
HCRT (142002808): hypocretin (orexin) neuropeptide [K05246]
FSHB (142015462): follitropin subunit beta [K05250]
TSHB (142002035): thyrotropin subunit beta [K05251]
GNRH1 (142004154): gonadotropin-releasing hormone [K05252]
142011930: gonadotropin-releasing hormone [K05252]
TRH (142019200): thyrotropin-releasing hormone [K05253]
GHRL (142018802): ghrelin [K05254]
CRH (142008543): corticotropin-releasing hormone [K05256]
142022420: corticotropin-releasing hormone [K05256]
GCG (142016845): glucagon [K05259]
VIP (142010683): vasoactive intestinal peptide [K05264]
MLN (142001731): motilin [K05265]
MLNR (142007627): motilin receptor [K05266]
PRLH (142016929): prolactin-releasing peptide [K05269]
LEP (142007557): leptin [K05424]
EPO (142005713): erythropoietin [K05437]
GH1 (142002678): growth hormone [K05438]
142007429: prolactin [K05439]
PRL (142008644): prolactin [K05439]
IGF1 (142007244): insulin-like growth factor 1 [K05459]
SRC (142022358): (RefSeq) proto-oncogene tyrosine-protein kinase Src isoform X1 [K05704; EC 2.7.10.2]
142004284: dopamine receptor D5 [K05840]
DRD5 (142011980): dopamine receptor D5 [K05840]
PLCB4 (142010188): (RefSeq) 1-phosphatidylinositol 4,5-bisphosphate phosphodiesterase beta-4 isoform X1 [K05858; EC 3.1.4.11]
PLCB1 (142010842): (RefSeq) 1-phosphatidylinositol 4,5-bisphosphate phosphodiesterase beta-1 isoform X1 [K05858; EC 3.1.4.11]
PLCB2 (142015360): (RefSeq) 1-phosphatidylinositol 4,5-bisphosphate phosphodiesterase beta-2 isoform X1 [K05858; EC 3.1.4.11]
PLCB3 (142019335): (RefSeq) 1-phosphatidylinositol 4,5-bisphosphate phosphodiesterase beta-3 isoform X1 [K05858; EC 3.1.4.11]
ITGAV (142017042): (RefSeq) integrin alpha-V [K06487]
ITGB3 (142002597): (RefSeq) integrin beta-3 [K06493]
THPO (142018516): thrombopoietin [K06854]
IRS2 (142011111): insulin receptor substrate 2 [K07187]
IRS4 (142020246): insulin receptor substrate 2 [K07187]
142017179: adiponectin [K07296]
ADIPOQ (142018256): adiponectin [K07296]
ADIPOR1 (142002004): adiponectin receptor [K07297]
ADIPOR2 (142019300): adiponectin receptor [K07297]
142025073: adiponectin receptor [K07297]
STK11 (142002428): (RefSeq) serine\/threonine-protein kinase STK11 isoform X1 [K07298; EC 2.7.11.1]
PRKG1 (142016122): (RefSeq) cGMP-dependent protein kinase 1 isoform X1 [K07376; EC 2.7.11.12]
RAPGEF3 (142003019): Rap guanine nucleotide exchange factor 3 [K08014]
ADCY1 (142009672): (RefSeq) adenylate cyclase type 1 isoform X1 [K08041; EC 4.6.1.1]
ADCY2 (142009590): (RefSeq) adenylate cyclase type 2 [K08042; EC 4.6.1.1]
ADCY3 (142011633): (RefSeq) adenylate cyclase type 3 isoform X1 [K08043; EC 4.6.1.1]
ADCY4 (142004754): (RefSeq) adenylate cyclase type 4 isoform X1 [K08044; EC 4.6.1.1]
ADCY5 (142016775): (RefSeq) adenylate cyclase type 5 [K08045; EC 4.6.1.1]
ADCY6 (142002999): (RefSeq) adenylate cyclase type 6 [K08046; EC 4.6.1.1]
ADCY7 (142020752): (RefSeq) adenylate cyclase type 7 [K08047; EC 4.6.1.1]
ADCY8 (142008423): (RefSeq) adenylate cyclase type 8 [K08048; EC 4.6.1.1]
ADCY9 (142021503): (RefSeq) adenylate cyclase type 9 isoform X1 [K08049; EC 4.6.1.1]
SLC16A10 (142011378): MFS transporter, MCT family, solute carrier family 16 (monocarboxylic acid transporters), member 10 [K08187]
THRB (142007885): thyroid hormone receptor beta [K08362]
CGA (142010502): glycoprotein hormones alpha chain [K08522]
ESR1 (142011244): estrogen receptor alpha [K08550]
ESR2 (142015252): estrogen receptor beta [K08551]
APPL1 (142019037): DCC-interacting protein 13 alpha [K08733]
142007174: solute carrier organic anion transporter family, member 1C [K08747]
SLCO1C1 (142007176): solute carrier organic anion transporter family, member 1C [K08747]
AGT (142010347): angiotensinogen [K09821]
142002897: signal transducer and activator of transcription 5B [K11224]
GUCY2C (142007319): (RefSeq) guanylyl cyclase C [K12320; EC 4.6.1.2]
NPR1 (142003803): (RefSeq) atrial natriuretic peptide receptor 1 isoform X1 [K12323; EC 4.6.1.2]
142013394: atrial natriuretic peptide receptor 2-like [K12324; EC 4.6.1.2]
NPR2 (142013911): (RefSeq) atrial natriuretic peptide receptor 2 isoform X1 [K12324; EC 4.6.1.2]
NPR3 (142013824): atrial natriuretic peptide clearance receptor [K12325]
142015495: calcitonin [K12332]
142025582: natriuretic peptides A-like [K12334]
NPPC (142018335): natriuretic peptide C [K12336]
NOS1 (142022458): (RefSeq) nitric oxide synthase 1 isoform X1 [K13240; EC 1.14.13.39]
BMPR1B (142012785): (RefSeq) bone morphogenetic protein receptor type-1B isoform X1 [K13578; EC 2.7.11.30]
IGF2 (142014754): insulin-like growth factor 2 [K13769]
142008312: solute carrier family 40 (iron-regulated transporter), member 1 [K14685]
SLC40A1 (142016677): solute carrier family 40 (iron-regulated transporter), member 1 [K14685]
HEPHL1 (142004118): (RefSeq) ferroxidase HEPHL1 [K14735; EC 1.16.3.1]
HEPH (142020344): (RefSeq) hephaestin [K14735; EC 1.16.3.1]
PDYN (142022313): proenkephalin B (prodynorphin) [K15840]
IRS1 (142018512): insulin receptor substrate 1 [K16172]
SMAD5 (142021148): mothers against decapentaplegic homolog 5 [K16790]
SMAD9 (142009131): mothers against decapentaplegic homolog 9 [K16791]
DIO2 (142014308): (RefSeq) type II iodothyronine deiodinase isoform X1 [K17904; EC 1.21.99.4]
142010751: cGMP-dependent protein kinase 2-like [K19477; EC 2.7.11.12]
HAMP (142003989): hepcidin [K23106]
UCN (142010753): urocortin [K23142]

Name of this pathway: Hormone signaling - Carettochelys insculpta (pitted-shelled turtle)
KEGG pathway ciz04081
Class: Environmental Information Processing > Signaling molecules and interaction
